Pyruvate oxidation in Candidatus Nucleicultrix amoebiphila FS5

Genome GCF_002117145.1 (Alphaproteobacteria); 3 of 10 orthologous groups present.

- AcoB, Pyruvate/2-oxoglutarate/acetoin dehydrogenase complex, dehydrogenase (E1) component, beta subunit (COG0022; EC 1.2.4.1): GQ61_RS02690 (WP_085783820.1, 332 aa)
  N(6)-[(R)-lipoyl]-L-lysyl-[protein] + pyruvate + H(+) = N(6)-[(R)-S(8)-acetyldihydrolipoyl]-L-lysyl-[protein] + CO2
- AceF, Pyruvate/2-oxoglutarate dehydrogenase complex, dihydrolipoamide acyltransferase (E2) component (COG0508; EC 2.3.1.12): GQ61_RS00455 (WP_085783422.1, 417 aa), GQ61_RS02685 (WP_085783819.1, 424 aa)
  N(6)-[(R)-dihydrolipoyl]-L-lysyl-[protein] + acetyl-CoA = N(6)-[(R)-S(8)-acetyldihydrolipoyl]-L-lysyl-[protein] + CoA
- AcoA, TPP-dependent pyruvate or acetoin dehydrogenase subunit alpha (COG1071; EC 1.2.4.1): GQ61_RS02695 (WP_085783821.1, 374 aa)
  N(6)-[(R)-lipoyl]-L-lysyl-[protein] + pyruvate + H(+) = N(6)-[(R)-S(8)-acetyldihydrolipoyl]-L-lysyl-[protein] + CO2
Not found in this genome: PorA (COG0674), PorB (COG1013), PorG (COG1014), PorD (COG1144), PflD (COG1882), AceE (COG2609), PDC1 (COG3961)
